Organism: Candidatus Phycorickettsia trachydisci. Proteins placed by automatic annotation (unreviewed entries).

Member: tRNA-guanosine(34) preQ1 transglycosylase (EC 2.4.2.29). Genes: tgt (phytr_6650, A0A2P1P8M8)
  7-aminomethyl-7-carbaguanine + guanosine(34) in tRNA = 7-aminomethyl-7-carbaguanosine(34) in tRNA + guanine [RHEA:24104]
Member: S-adenosylmethionine:tRNA ribosyltransferase-isomerase (EC 2.4.99.17). Genes: queA (phytr_6660, A0A2P1P8M5)
  7-aminomethyl-7-carbaguanosine(34) in tRNA + S-adenosyl-L-methionine = epoxyqueuosine(34) in tRNA + adenine + L-methionine + 2 H(+) [RHEA:32155]
Member: epoxyqueuosine reductase (EC 1.17.99.6). Genes: queH (phytr_12300, A0A2P1PA80)
  epoxyqueuosine(34) in tRNA + AH2 = queuosine(34) in tRNA + A + H2O [RHEA:32159]

Pathway: tRNA-queuosine biosynthesis (trna modification) in Candidatus Phycorickettsia trachydisci.
